Solute transport > carrier-mediated transport > APC superfamily > borate transporter (BOR)
Schrenkiella parvula, MapMan bin assignment (PLAZA 5.0)

Identifier: 24.2.3.6
Parent bin: Solute transport > carrier-mediated transport > APC superfamily

Genes assigned to this bin (7):
- Sp4g29140
- Sp5g29940
- Sp3g05390
- Sp7g30280
- Sp1g13820
- Sp2g22080
- Sp5g01110
